development > unspecified;cell > division;RNA
Chlamydomonas reinhardtii, MapMan bin assignment (MapMan 3, JGI v5.5)

Parent bin: development > unspecified;cell
Child terms with annotated genes: development > unspecified;cell > division;RNA > RNA binding (1)

development > unspecified;cell > division;RNA > RNA binding (1):
CHLRE_07g338150v5
